# Parathyroid hormone synthesis, secretion and action - Balaenoptera acutorostrata scammoni (minke whale)
KEGG pathway bacu04928
Organism: Balaenoptera acutorostrata scammoni (minke whale) (Eukaryotes > Animals > Mammals > Artiodactyla)
The steps and any description are KEGG's general ones. This genome's genes are matched to them by orthology.
Class: Organismal Systems > Endocrine system

Interactions and regulation (reference wiring, genes placed by orthology):
- Calcium cation activates CASR.
- CASR activates GNAI3/GNAI2/GNAI1 and GNAQ/GNA11.
- GNAI3/GNAI2/GNAI1 inhibits ADCY1 group (ADCY1, ADCY2, ADCY3, ADCY4, ADCY5, ADCY6, ADCY7, ADCY8, ADCY9).
- ADCY1 group activates 3',5'-Cyclic AMP.
- GNAQ/GNA11 activates PLCB4 group (PLCB4, PLCB3, PLCB2, PLCB1).
- PLCB4 group activates D-myo-Inositol 1,4,5-trisphosphate.
- D-myo-Inositol 1,4,5-trisphosphate activates ITPR1/ITPR2/ITPR3.
- GCM1/GCM2 induces expression of PTH.
- MAFB induces expression of PTH.
- GATA3 induces expression of PTH.
- SP1 induces expression of PTH.
- FGF23 activates FGFR1.
- FGFR1 binds KL.
- Calcitriol activates VDR.
- VDR represses expression of PTH.
- MAPK1/MAPK3 activates EGR1/103007083 [EGR1].
- EGR1/103007083 [EGR1] represses expression of PTH.
- The complex of FGFR1 + KL indirectly activates MAPK1/MAPK3.
- MAPK1/MAPK3 activates SGK1 by phosphorylation.
- MAPK1/MAPK3 indirectly inhibits LOC103001013.
- MAPK1/MAPK3 indirectly activates 103015403 [CYP24A1].
- SGK1 activates WNK4 group (WNK4, WNK2, WNK1, WNK3) and NHERF1 by phosphorylation.
- WNK4 group activates TRPV5 and STK39/OXSR1 by phosphorylation.
- STK39/OXSR1 activates SLC12A3 by phosphorylation.
- Calcium cation activates PRKCA/PRKCB/PRKCG.
- PRKCA/PRKCB/PRKCG activates TRPV5 and NHERF1 by phosphorylation.
- SLC34A3/SLC34A2/SLC34A1 binds NHERF1.
- PTH activates PTH1R.
- PTH1R activates ARRB1/ARRB2, GNAQ/GNA11, GNAS/103004158 [GNAS], GNA12/GNA13 and GNAI3/GNAI2/GNAI1.
- PLCB4 group activates Diacylglycerol.
- Diacylglycerol activates PRKCA/PRKCB/PRKCG.
- GNA12/GNA13 activates ARHGEF1/ARHGEF11/AKAP13.
- ARHGEF1/ARHGEF11/AKAP13 activates RHOA.
- RHOA activates PLD1/PLD2.
- GNAS/103004158 [GNAS] activates ADCY1 group.
- 3',5'-Cyclic AMP activates PRKACA/PRKACB.
- PRKACA/PRKACB indirectly activates LOC103001013.
- PRKACA/PRKACB indirectly inhibits 103015403 [CYP24A1] and MEF2A/MEF2C/MEF2D.
- PRKACA/PRKACB activates TRPV5, NHERF1, NACA, CREB1 group (CREB1, ATF2, CREB3L2, CREB3, CREB3L4, CREB3L1, CREB3L3, ATF4, CREB5, ATF6B) and RUNX2 by phosphorylation.
- PRKACA/PRKACB indirectly induces expression of NR4A2.
- NR4A2 induces expression of FGF23.
- MEF2A/MEF2C/MEF2D induces expression of SOST.
- RUNX2 induces expression of MMP13.
- CREB1 group induces expression of TNFSF11, BCL2, CDKN1A and FOS.
- ARRB1/ARRB2 activates ARAF/BRAF/RAF1.
- ARAF/BRAF/RAF1 activates MAP2K1 by phosphorylation.
- MAP2K1 activates MAPK1/MAPK3 by phosphorylation.
- GNAI3/GNAI2/GNAI1 activates MMP14 group (MMP14, MMP15, MMP16, MMP17, MMP24, MMP25).
- MMP14 group activates HBEGF.
- HBEGF activates EGFR.
- EGFR indirectly activates MAPK1/MAPK3.
- PTHLH activates PTH1R.
- The complex of NACA + JUND induces expression of BGLAP and LRP6/LRP5.
- FOS binds RUNX2.

Genes:
- PLD1 (102999715): phospholipase D1 [K01115; EC 3.1.4.4]
- PLD2 (103008865): phospholipase D2 [K01115; EC 3.1.4.4]
- BCL2 (103015542): BCL2, apoptosis regulator [K02161]
- PRKCA (103004532): protein kinase C alpha [K02677; EC 2.7.11.13]
- LRP6 (103003673): LDL receptor related protein 6 [K03068]
- LRP5 (103011202): LDL receptor related protein 5 [K03068]
- NACA (103007868): nascent polypeptide-associated complex subunit alpha [K03626]
- PRKACA (103000011): protein kinase cAMP-activated catalytic subunit alpha [K04345; EC 2.7.11.11]
- PRKACB (103008319): protein kinase cAMP-activated catalytic subunit beta [K04345; EC 2.7.11.11]
- GNA12 (103009974): G protein subunit alpha 12 [K04346]
- EGFR (103017029): epidermal growth factor receptor [K04361; EC 2.7.10.1]
- FGFR1 (103017733): fibroblast growth factor receptor 1 [K04362; EC 2.7.10.1]
- BRAF (103002372): B-Raf proto-oncogene, serine/threonine kinase [K04365; EC 2.7.11.1]
- RAF1 (103014337): Raf-1 proto-oncogene, serine/threonine kinase [K04366; EC 2.7.11.1]
- MAP2K1 (103017381): mitogen-activated protein kinase kinase 1 [K04368; EC 2.7.12.2]
- MAPK1 (102999619): mitogen-activated protein kinase 1 [K04371; EC 2.7.11.24]
- MAPK3 (103002590): mitogen-activated protein kinase 3 [K04371; EC 2.7.11.24]
- ATF4 (103017770): activating transcription factor 4 [K04374]
- FOS (102997242): Fos proto-oncogene, AP-1 transcription factor subunit [K04379]
- ARRB1 (103017343): arrestin beta 1 [K04439]
- ARRB2 (103021082): arrestin beta 2 [K04439]
- JUND (103008424): JunD proto-oncogene, AP-1 transcription factor subunit [K04449]
- ATF2 (102999133): activating transcription factor 2 [K04450]
- MEF2C (103010647): myocyte enhancer factor 2C [K04454]
- RHOA (103019793): ras homolog family member A [K04513]
- PTH1R (103017397): parathyroid hormone 1 receptor [K04585]
- CASR (102999890): calcium-sensing receptor [K04612]
- GNAI3 (103008589): G protein subunit alpha i3 [K04630]
- GNAI2 (103010531): G protein subunit alpha i2 [K04630]
- GNAI1 (103017385): G protein subunit alpha i1 [K04630]
- 103004158: neuroendocrine secretory protein 55-like [K04632]
- GNAS (103004432): GNAS complex locus [K04632]
- GNAQ (103018216): G protein subunit alpha q [K04634]
- GNA11 (103000262): G protein subunit alpha 11 [K04635]
- GNA13 (103007094): G protein subunit alpha 13 [K04639]
- SP1 (103010578): Sp1 transcription factor [K04684]
- ITPR1 (103010644): inositol 1,4,5-trisphosphate receptor type 1 [K04958]
- ITPR2 (103018280): inositol 1,4,5-trisphosphate receptor type 2 [K04959]
- ITPR3 (102999302): inositol 1,4,5-trisphosphate receptor type 3 [K04960]
- TRPV5 (103019680): transient receptor potential cation channel subfamily V member 5 [K04974]
- PTH (103009870): parathyroid hormone [K05261]
- TNFSF11 (103002678): tumor necrosis factor superfamily member 11 [K05473]
- PLCB4 (102997432): phospholipase C beta 4 [K05858; EC 3.1.4.11]
- PLCB3 (103006361): phospholipase C beta 3 [K05858; EC 3.1.4.11]
- PLCB2 (103007077): phospholipase C beta 2 [K05858; EC 3.1.4.11]
- PLCB1 (103020805): phospholipase C beta 1 [K05858; EC 3.1.4.11]
- CREB1 (103017577): cAMP responsive element binding protein 1 [K05870]
- CDKN1A (103005082): cyclin dependent kinase inhibitor 1A [K06625]
- 103015403: 1,25-dihydroxyvitamin D(3) 24-hydroxylase, mitochondrial-like [K07436; EC 1.14.15.16]
- LOC103001013 (103001013): 25-hydroxyvitamin D-1 alpha hydroxylase, mitochondrial-like [K07438; EC 1.14.15.18]
- MMP14 (103003307): matrix metallopeptidase 14 [K07763; EC 3.4.24.80]
- MMP13 (103010343): matrix metallopeptidase 13 [K07994; EC 3.4.24.-]
- MMP15 (103014867): matrix metallopeptidase 15 [K07995; EC 3.4.24.-]
- MMP16 (103012033): matrix metallopeptidase 16 (membrane-inserted) [K07996; EC 3.4.24.-]
- MMP17 (103001207): matrix metallopeptidase 17 [K07997; EC 3.4.24.-]
- MMP24 (102997286): matrix metallopeptidase 24 [K08002; EC 3.4.24.-]
- MMP25 (103003877): matrix metallopeptidase 25 [K08003; EC 3.4.24.-]
- ADCY1 (102998650): adenylate cyclase 1 [K08041; EC 4.6.1.1]
- ADCY2 (103020085): adenylate cyclase 2 [K08042; EC 4.6.1.1]
- ADCY3 (103020845): adenylate cyclase 3 [K08043; EC 4.6.1.1]
- ADCY4 (103005549): adenylate cyclase 4 [K08044; EC 4.6.1.1]
- ADCY5 (103006764): adenylate cyclase 5 [K08045; EC 4.6.1.1]
- ADCY6 (103014094): adenylate cyclase 6 [K08046; EC 4.6.1.1]
- ADCY7 (102997912): adenylate cyclase 7 [K08047; EC 4.6.1.1]
- ADCY8 (103019172): adenylate cyclase 8 [K08048; EC 4.6.1.1]
- ADCY9 (103016058): adenylate cyclase 9 [K08049; EC 4.6.1.1]
- HBEGF (102998316): heparin binding EGF like growth factor [K08523]
- RXRA (103005517): retinoid X receptor alpha [K08524]
- RXRB (103006710): retinoid X receptor beta [K08525]
- RXRG (103017600): retinoid X receptor gamma [K08526]
- VDR (103007377): vitamin D (1,25- dihydroxyvitamin D3) receptor [K08539]
- NR4A2 (103018599): nuclear receptor subfamily 4 group A member 2 [K08558]
- STK39 (103007685): serine/threonine kinase 39 [K08835; EC 2.7.11.1]
- OXSR1 (103011697): oxidative stress responsive 1 [K08835; EC 2.7.11.1]
- ARAF (103020975): A-Raf proto-oncogene, serine/threonine kinase [K08845; EC 2.7.11.1]
- WNK4 (102998149): WNK lysine deficient protein kinase 4 [K08867; EC 2.7.11.1]
- WNK2 (103010585): WNK lysine deficient protein kinase 2 [K08867; EC 2.7.11.1]
- WNK1 (103013117): WNK lysine deficient protein kinase 1 [K08867; EC 2.7.11.1]
- WNK3 (103018327): WNK lysine deficient protein kinase 3 [K08867; EC 2.7.11.1]
- MAFB (103010444): MAF bZIP transcription factor B [K09036]
- CREB5 (103009193): cAMP responsive element binding protein 5 [K09047]
- CREB3L2 (102999898): cAMP responsive element binding protein 3 like 2 [K09048]
- CREB3 (103001736): cAMP responsive element binding protein 3 [K09048]
- CREB3L4 (103003868): cAMP responsive element binding protein 3 like 4 [K09048]
- CREB3L1 (103007680): cAMP responsive element binding protein 3 like 1 [K09048]
- CREB3L3 (103018056): cAMP responsive element binding protein 3 like 3 [K09048]
- ATF6B (103014625): activating transcription factor 6 beta [K09049]
- 103007083: early growth response protein 1-like [K09203]
- EGR1 (103015721): early growth response 1 [K09203]
- MEF2A (103004646): myocyte enhancer factor 2A [K09260]
- MEF2D (103002066): myocyte enhancer factor 2D [K09262]
- RUNX2 (103013421): runt related transcription factor 2 [K09278]
- ARHGEF1 (103011772): Rho guanine nucleotide exchange factor 1 [K12330]
- ARHGEF11 (103019904): Rho guanine nucleotide exchange factor 11 [K12331]
- PDE4B (103000561): phosphodiesterase 4B [K13293; EC 3.1.4.53]
- PDE4D (103002367): phosphodiesterase 4D [K13293; EC 3.1.4.53]
- PDE4C (103008716): phosphodiesterase 4C [K13293; EC 3.1.4.53]
- PDE4A (103017037): phosphodiesterase 4A [K13293; EC 3.1.4.53]
- SGK1 (103016100): serum/glucocorticoid regulated kinase 1 [K13302; EC 2.7.11.1]
- NHERF1 (102999840): SLC9A3 regulator 1 [K13365]
- SLC12A3 (103009829): solute carrier family 12 member 3 [K14426]
- SLC34A3 (102997800): solute carrier family 34 member 3 [K14683]
- SLC34A2 (103006428): solute carrier family 34 member 2 [K14683]
- SLC34A1 (103016747): solute carrier family 34 member 1 [K14683]
- KL (103018185): klotho [K14756; EC 3.2.1.31]
- AKAP13 (103012476): A-kinase anchoring protein 13 [K16529]
- SOST (103010784): sclerostin [K16834]
- GATA3 (103018507): GATA binding protein 3 [K17895]
- PRKCB (103012542): protein kinase C beta [K19662; EC 2.7.11.13]
- PRKCG (103017540): protein kinase C gamma [K19663; EC 2.7.11.13]
- GCM1 (103006263): glial cells missing homolog 1 [K21598]
- GCM2 (103014254): glial cells missing homolog 2 [K21598]
- FGF23 (103017322): fibroblast growth factor 23 [K22428]
- PTHLH (103011145): parathyroid hormone-related hormone [K22608]
- BGLAP (103007030): osteocalcin [K22609]
